157792.3 (emmamglass/ProbioticsAndWomensHealth): Glycerophospholipid metabolism
Organism: Halopseudomonas xiamenensis
17 reactions and 22 genes.
The model file names no subsystems; reactions are grouped by the subsystem or pathway that their identifiers have in BiGG, VMH, KEGG or MetaCyc, so a group may be only a fragment of its pathway.
Identifiers like jlv:G3257_14190 are KEGG genes, often of other species, which seem to stand in for this genome's matching genes.

reaction | equation | compartment | EC | gene rule | PMID
rxn05963_c: Phosphatidylcholine phosphatidohydrolase | Lecithin + H2O ⇌ Choline + H+ + 1,2-diacyl-sn-glycerol 3-phosphate | cytosol | 3.1.4.4 | jlv:G3257_14190 or fsi:Flexsi_0525 or dex:HWD60_04795 | -
rxn06086_c: Phosphatidylethanolamine phosphatidohydrolase | Phosphatidylethanolamine + H2O ⇌ 1,2-diacyl-sn-glycerol 3-phosphate + H+ + Aminoethanol | cytosol | 3.1.4.4 | jlv:G3257_14190 or fsi:Flexsi_0525 or dex:HWD60_04795 | -
rxn06043_c: CTP:phosphatidate cytidyltransferase | CTP + 1,2-diacyl-sn-glycerol 3-phosphate ⇌ PPi + CDP-diacylglycerol | cytosol | 2.7.7.41 | psj:PSJM300_13970 | -
rxn06045_c: CDPdiacylglycerol:sn-glycerol-3-phosphate 3-phosphatidyltransferase | Glycerol-3-phosphate + CDP-diacylglycerol ⇌ Phosphatidylglycerophosphate + CMP + H+ | cytosol | 2.7.8.5 | prh:LT40_12450 | -
rxn06080_c: Phosphatidylglycerophosphate phosphohydrolase | H2O + Phosphatidylglycerophosphate ⇌ Phosphate + Phosphatidylglycerol | cytosol | 3.1.3.27 | pmos:O165_026610 | -
rxn07267_c: cardiolipin synthase | 2 Phosphatidylglycerol ⇌ Glycerol + Cardiolipin | cytosol | 2.7.8.- | xph:XppCFBP6546_13635 or bon:A361_12315 or tcn:H9L16_04375 or pfv:Psefu_2802 or vaf:D1115_05905 or rpon:G3256_03610 or pdr:H681_20395 | -
rxn15943_c: S-adenosylmethionine:diacylglycerylhomoserine N-methyltransferase (diacylglyceryl-N,N,N-trimethylhomoserine-forming) | DGHS + 3 S-Adenosyl-L-methionine ⇌ DGTS + 3 S-Adenosyl-homocysteine + 3 H+ | cytosol | - | phr:C6569_10115 | -
rxn02450_c: L-2-Lysophosphatidylethanolamine aldehydohydrolase | L-1-Lysophosphatidylethanolamine + H2O ⇌ Glycerophosphoethanolamine + Carboxylic acid + H+ | cytosol | 3.1.1.5 | aym:YM304_37040 or dal:Dalk_2094 | -
rxn06375_c: 1-Acyl-sn-glycero-3-phosphoethanolamine aldehydohydrolase | L-2-Lysophosphatidylethanolamine + H2O ⇌ Carboxylic acid + H+ + Glycerophosphoethanolamine | cytosol | 3.1.1.5 | aym:YM304_37040 or dal:Dalk_2094 | -
rxn15666_c: 2-Lysophosphatidylcholine Acylhydrolase | 2-Lysolecithin + H2O ⇌ Carboxylic acid + H+ + Glycerophosphocholine | cytosol | 3.1.1.5 | aym:YM304_37040 or dal:Dalk_2094 | -
rxn15365_c: 2-Acyl-sn-glycero-3-phosphocholine acylhydrolase | 3-Lysolecithin + H2O ⇌ Glycerophosphocholine + H+ + Fatty acid | cytosol | 3.1.1.5 | aym:YM304_37040 or dal:Dalk_2094 | -
rxn33398_c: Sn-Glycero-3-Phosphocholine Glycerophosphohydrolase | H2O + Glycerophosphocholine → H+ + Glycerol-3-phosphate + Choline | cytosol | 3.1.4.2, 3.1.4.46 | ppse:BN5_1432 | -
rxn28327_c: RXN-6841 | FAD + Glycerol-3-phosphate ⇌ Glycerone-phosphate + FADH2 | cytosol | 1.1.5.3, 1.1.99.5 | bsd:BLASA_0230 or zdf:AN401_08680 or clb:Clo1100_2356 | -
rxn37873_c: 1.1.1.8-RXN | NAD + Glycerol-3-phosphate ⇌ NADH + H+ + Glycerone-phosphate | cytosol | 1.1.1.8, 1.1.1.94 | pbm:CL52_08380 | -
rxn31786_c: Glycerol-3-Phosphate Dehydrogenase (Nad(P)+)-(Nadp) | NADP + Glycerol-3-phosphate ⇌ NADPH + H+ + Glycerone-phosphate | cytosol | 1.1.1.94 | pbm:CL52_08380 | -
rxn29959_c: Glycerophosphodiester phosphodiesterase (Glycerophosphoethanolamine) | H2O + Glycerophosphoethanolamine → H+ + Glycerol-3-phosphate + Aminoethanol | cytosol | 3.1.4.2, 3.1.4.46 | ppse:BN5_1432 | -
rxn06090_c: Phsophatidyl-L-serine carboxy-lyase | H+ + ps_BS ⇌ CO2 + Phosphatidylethanolamine | cytosol | 4.1.1.65 | pses:PSCI_2349 | -